EMBL GEMs Bacteroides paurosaccharolyticus JCM 15092: Amino Acid Metabolism
Organism: Bacteroides paurosaccharolyticus JCM 15092
7 reactions and 5 genes.
The model file names no subsystems; reactions are grouped by the subsystem or pathway that their identifiers have in BiGG, VMH, KEGG or MetaCyc, so a group may be only a fragment of its pathway.

1. L-alanine dehydrogenase, EC 1.4.1.1
   L-Alanine + H2O + NAD+ → H+ + NADH + Ammonium + Pyruvate  (cytosol)
   Genes: WP_024993874.1

2. Carboxyspermidine dehydrogenase, EC 1.5.1.43
   L-Aspartate 4-semialdehyde + H+ + NADPH + Putrescine → H2O + NADP+ + Carboxyspermidine  (cytosol)
   Genes: WP_024994089.1

3. Carboxynorspermidine decarboxylase, EC 4.1.1.96
   H+ + Carboxyspermidine → CO2 + Spermidine  (cytosol)
   Genes: WP_024993961.1

4. LL-diaminopimelate aminotransferase, EC 2.6.1.83
   LL-2,6-Diaminoheptanedioate + 2-Oxoglutarate → L-Glutamate + H+ + H2O + 2,3,4,5-Tetrahydrodipicolinate  (cytosol)
   Genes: WP_024995123.1

5. Phenylacetate-CoA ligase (hydroxyphenylacetate), EC 6.2.1.-
   ATP + CoA + 4-Hydroxyphenylacetate → AMP + Diphosphate + 4 Hydroxyphenylacetyl CoA C29H42N7O18P3S  (cytosol)
   Genes: WP_024994593.1

6. Phenylacetate-CoA ligase (indoleacetate)
   ATP + CoA + Indole 3 acetate → AMP + Diphosphate + S-2-(indol-3-yl)acetyl-CoA  (cytosol)
   Genes: WP_024994593.1

7. Phosphoserine:homoserine phosphotransferase
   L-Homoserine + O-Phospho-L-serine → O-Phospho-L-homoserine + L-Serine  (cytosol)